Citric Acid Cycle in Vagococcus teuberi DSM 21459
Subsystem of EMBL GEMs Vagococcus teuberi DSM 21459, a genome-scale metabolic model of Vagococcus teuberi DSM 21459. It holds 4 reactions and 1 gene.
The model file names no subsystems; reactions are grouped by the subsystem or pathway that their identifiers have in BiGG, VMH, KEGG or MetaCyc, so a group may be only a fragment of its pathway.

1. Oxoglutarate dehydrogenase (dihydrolipoamide S-succinyltransferase), EC 2.3.1.61
   Coenzyme A + S Succinyldihydrolipoamide => Succinyl-CoA + Dihydrolipoamide  (cytosol)

2. Succinyl-CoA synthetase (ADP-forming), EC 6.2.1.5
   ATP + Coenzyme A + Succinate <=> ADP + Phosphate + Succinyl-CoA  (cytosol)

3. FRD, EC 1.3.5.1
   Flavin adenine dinucleotide reduced + Fumarate => Flavin adenine dinucleotide oxidized + Succinate  (cytosol)

4. 2 oxoglutarate decarboxylase, EC 4.1.1.71
   2-Oxoglutarate + H+ => CO2 + Succinic semialdehyde  (cytosol)
   Genes: WP_071456260.1